Organism: Mycolicibacterium elephantis DSM 44368. Proteins placed by automatic annotation (unreviewed entries).

Sub-pathway: CoA from (R)-pantothenate
Step 1 of 5: pantothenate kinase (EC 2.7.1.33). Genes: coaA (MELE44368_08070, A0A439DMA3), coaX (MELE44368_15990, A0A439DWI6)
  (R)-pantothenate + ATP = (R)-4'-phosphopantothenate + ADP + H(+) [RHEA:16373]
Step 3 of 5: phosphopantothenoylcysteine decarboxylase (EC 4.1.1.36); phosphopantothenate--cysteine ligase (CTP) (EC 6.3.2.5). Genes: coaBC (MELE44368_09540, A0A439DL62)
  N-[(R)-4-phosphopantothenoyl]-L-cysteine + H(+) = (R)-4'-phosphopantetheine + CO2 [RHEA:16793]
  (R)-4'-phosphopantothenate + L-cysteine + CTP = N-[(R)-4-phosphopantothenoyl]-L-cysteine + CMP + diphosphate + H(+) [RHEA:19397]
Step 4 of 5: pantetheine-phosphate adenylyltransferase (EC 2.7.7.3). Genes: coaD (MELE44368_21065, A0A439DT84)
  (R)-4'-phosphopantetheine + ATP + H(+) = 3'-dephospho-CoA + diphosphate [RHEA:19801]
Step 5 of 5: dephospho-CoA kinase (EC 2.7.1.24). Genes: coaE (MELE44368_05315, A0A439DPM2)
  3'-dephospho-CoA + ATP = ADP + CoA + H(+) [RHEA:18245]

Pathway: coenzyme A biosynthesis (cofactor biosynthesis) in Mycolicibacterium elephantis DSM 44368.
